Sulfur metabolism in Fasciola gigantica

Class: Energy metabolism. Proteins placed by automatic annotation (unreviewed entries).

Other members. Genes: FGIG_06516 (A0A504ZED8)
